Multi-process regulation > phosphatidylinositol and inositol phosphate system > biosynthesis > phosphatidylinositol kinase activities > phosphatidylinositol 4-kinase activities > phosphatidylinositol 4-kinase (PI4K-beta)
Tripterygium wilfordii, MapMan bin assignment (PLAZA 5.0)

Identifier: 27.5.1.4.2.2
Parent bin: Multi-process regulation > phosphatidylinositol and inositol phosphate system > biosynthesis > phosphatidylinositol kinase activities > phosphatidylinositol 4-kinase activities

Genes assigned to this bin (2):
- TWI31G0593
- TWI75G0726
